Pathway: Fatty acid degradation - Streptantibioticus cattleyicolor NRRL 8057 = DSM 46488
KEGG pathway sct00071
Organism: Streptantibioticus cattleyicolor NRRL 8057 = DSM 46488 (Prokaryotes > Bacteria > Actinomycetota > Streptantibioticus)
The steps and any description are KEGG's general ones. This genome's genes are matched to them by orthology.
Class: Metabolism > Lipid metabolism

beta-Oxidation (module M00087, complete in this genome)
Step 1: Palmitoyl-CoA => trans-Hexadec-2-enoyl-CoA. Palmitoyl-CoA + FAD <=> trans-Hexadec-2-enoyl-CoA + FADH2 (R01279, EC 1.3.3.6, 1.3.8.7, 1.3.8.8). Catalysed by acyl-CoA oxidase: SCAT_p1214; acyl-CoA dehydrogenase: SCAT_0895; long-chain-acyl-CoA dehydrogenase: ACADL (SCAT_1852), SCAT_5101.
Step 2: trans-Hexadec-2-enoyl-CoA <=> (S)-3-Hydroxyhexadecanoyl-CoA. (S)-3-Hydroxyhexadecanoyl-CoA <=> trans-Hexadec-2-enoyl-CoA + H2O (R04738, EC 4.2.1.17). Catalysed by enoyl-CoA hydratase: echA (SCAT_4265); 3-hydroxyacyl-CoA dehydrogenase / enoyl-CoA hydratase / 3-hydroxybutyryl-CoA epimerase: SCAT_5103.
Step 3: (S)-3-Hydroxyhexadecanoyl-CoA <=> 3-Oxopalmitoyl-CoA. (S)-3-Hydroxyhexadecanoyl-CoA + NAD+ <=> 3-Oxopalmitoyl-CoA + NADH + H+ (R04737, EC 1.1.1.35). Catalysed by 3-hydroxyacyl-CoA dehydrogenase / enoyl-CoA hydratase / 3-hydroxybutyryl-CoA epimerase: SCAT_5103.
Step 4: 3-Oxopalmitoyl-CoA <=> Tetradecanoyl-CoA + Acetyl-CoA. Tetradecanoyl-CoA + Acetyl-CoA <=> CoA + 3-Oxopalmitoyl-CoA (R03991, EC 2.3.1.16). Catalysed by acetyl-CoA acyltransferase: phaA (SCAT_1443), paaJ (SCAT_4684), pcaF (SCAT_5622).
Step 5: Tetradecanoyl-CoA => trans-Tetradec-2-enoyl-CoA. Tetradecanoyl-CoA + FAD <=> trans-Tetradec-2-enoyl-CoA + FADH2 (R03990, EC 1.3.3.6, 1.3.8.7, 1.3.8.8). Catalysed by acyl-CoA oxidase: SCAT_p1214; acyl-CoA dehydrogenase: SCAT_0895; long-chain-acyl-CoA dehydrogenase: ACADL, SCAT_5101.
Step 6: trans-Tetradec-2-enoyl-CoA <=> (S)-3-Hydroxytetradecanoyl-CoA. (S)-3-Hydroxytetradecanoyl-CoA <=> trans-Tetradec-2-enoyl-CoA + H2O (R04740, EC 4.2.1.17). Catalysed by enoyl-CoA hydratase: echA; 3-hydroxyacyl-CoA dehydrogenase / enoyl-CoA hydratase / 3-hydroxybutyryl-CoA epimerase: SCAT_5103.
Step 7: (S)-3-Hydroxytetradecanoyl-CoA <=> 3-Oxotetradecanoyl-CoA. (S)-3-Hydroxytetradecanoyl-CoA + NAD+ <=> 3-Oxotetradecanoyl-CoA + NADH (R04739, EC 1.1.1.35). Catalysed by 3-hydroxyacyl-CoA dehydrogenase / enoyl-CoA hydratase / 3-hydroxybutyryl-CoA epimerase: SCAT_5103.
Step 8: 3-Oxotetradecanoyl-CoA <=> Lauroyl-CoA + Acetyl-CoA. Lauroyl-CoA + Acetyl-CoA <=> CoA + 3-Oxotetradecanoyl-CoA (R03858, EC 2.3.1.16). Catalysed by acetyl-CoA acyltransferase: phaA, paaJ, pcaF.
Step 9: Lauroyl-CoA => 2-trans-Dodecenoyl-CoA. Lauroyl-CoA + FAD <=> 2-trans-Dodecenoyl-CoA + FADH2 (R03857, EC 1.3.3.6, 1.3.8.7, 1.3.8.8). Catalysed by acyl-CoA oxidase: SCAT_p1214; acyl-CoA dehydrogenase: SCAT_0895; long-chain-acyl-CoA dehydrogenase: ACADL, SCAT_5101.
Step 10: 2-trans-Dodecenoyl-CoA <=> (S)-3-Hydroxydodecanoyl-CoA. (S)-3-Hydroxydodecanoyl-CoA <=> 2-trans-Dodecenoyl-CoA + H2O (R04170, EC 4.2.1.17). Catalysed by enoyl-CoA hydratase: echA; 3-hydroxyacyl-CoA dehydrogenase / enoyl-CoA hydratase / 3-hydroxybutyryl-CoA epimerase: SCAT_5103.
Step 11: (S)-3-Hydroxydodecanoyl-CoA <=> 3-Oxododecanoyl-CoA. (S)-3-Hydroxydodecanoyl-CoA + NAD+ <=> 3-Oxododecanoyl-CoA + NADH + H+ (R04741, EC 1.1.1.35). Catalysed by 3-hydroxyacyl-CoA dehydrogenase / enoyl-CoA hydratase / 3-hydroxybutyryl-CoA epimerase: SCAT_5103.
Step 12: 3-Oxododecanoyl-CoA <=> Decanoyl-CoA + Acetyl-CoA. Decanoyl-CoA + Acetyl-CoA <=> CoA + 3-Oxododecanoyl-CoA (R04742, EC 2.3.1.16). Catalysed by acetyl-CoA acyltransferase: phaA, paaJ, pcaF.
Step 13: Decanoyl-CoA => trans-Dec-2-enoyl-CoA. Decanoyl-CoA + FAD <=> trans-Dec-2-enoyl-CoA + FADH2 (R04754, EC 1.3.3.6, 1.3.8.7, 1.3.8.8). Catalysed by acyl-CoA oxidase: SCAT_p1214; acyl-CoA dehydrogenase: SCAT_0895; long-chain-acyl-CoA dehydrogenase: ACADL, SCAT_5101.
Step 14: trans-Dec-2-enoyl-CoA <=> (S)-Hydroxydecanoyl-CoA. (S)-Hydroxydecanoyl-CoA <=> trans-Dec-2-enoyl-CoA + H2O (R04744, EC 4.2.1.17). Catalysed by enoyl-CoA hydratase: echA; 3-hydroxyacyl-CoA dehydrogenase / enoyl-CoA hydratase / 3-hydroxybutyryl-CoA epimerase: SCAT_5103.
Step 15: (S)-Hydroxydecanoyl-CoA <=> 3-Oxodecanoyl-CoA. Reaction R04743. No gene is listed for this step.
Step 16: 3-Oxodecanoyl-CoA <=> Octanoyl-CoA + Acetyl-CoA. Octanoyl-CoA + Acetyl-CoA <=> CoA + 3-Oxodecanoyl-CoA (R03778, EC 2.3.1.16). Catalysed by acetyl-CoA acyltransferase: phaA, paaJ, pcaF.
Step 17: Octanoyl-CoA => trans-Oct-2-enoyl-CoA. Octanoyl-CoA + FAD <=> trans-Oct-2-enoyl-CoA + FADH2 (R03777, EC 1.3.3.6, 1.3.8.7, 1.3.8.8). Catalysed by acyl-CoA oxidase: SCAT_p1214; acyl-CoA dehydrogenase: SCAT_0895; long-chain-acyl-CoA dehydrogenase: ACADL, SCAT_5101.
Step 18: trans-Oct-2-enoyl-CoA <=> (S)-3-Hydroxyoctanoyl-CoA. (S)-3-Hydroxyoctanoyl-CoA <=> trans-Oct-2-enoyl-CoA + H2O (R04746, EC 4.2.1.17). Catalysed by enoyl-CoA hydratase: echA; 3-hydroxyacyl-CoA dehydrogenase / enoyl-CoA hydratase / 3-hydroxybutyryl-CoA epimerase: SCAT_5103.
Step 19: (S)-3-Hydroxyoctanoyl-CoA <=> 3-Oxooctanoyl-CoA. (S)-3-Hydroxyoctanoyl-CoA + NAD+ <=> 3-Oxooctanoyl-CoA + NADH + H+ (R04745, EC 1.1.1.35). Catalysed by 3-hydroxyacyl-CoA dehydrogenase / enoyl-CoA hydratase / 3-hydroxybutyryl-CoA epimerase: SCAT_5103.
Step 20: 3-Oxooctanoyl-CoA <=> Hexanoyl-CoA + Acetyl-CoA. Hexanoyl-CoA + Acetyl-CoA <=> CoA + 3-Oxooctanoyl-CoA (R04747, EC 2.3.1.16). Catalysed by acetyl-CoA acyltransferase: phaA, paaJ, pcaF.
Step 21: Hexanoyl-CoA => trans-Hex-2-enoyl-CoA. Hexanoyl-CoA + FAD <=> trans-Hex-2-enoyl-CoA + FADH2 (R04751, EC 1.3.3.6, 1.3.8.7, 1.3.8.8). Catalysed by acyl-CoA oxidase: SCAT_p1214; acyl-CoA dehydrogenase: SCAT_0895; long-chain-acyl-CoA dehydrogenase: ACADL, SCAT_5101.
Step 22: trans-Hex-2-enoyl-CoA <=> (S)-Hydroxyhexanoyl-CoA. (S)-Hydroxyhexanoyl-CoA <=> trans-Hex-2-enoyl-CoA + H2O (R04749, EC 4.2.1.17). Catalysed by enoyl-CoA hydratase: echA; 3-hydroxyacyl-CoA dehydrogenase / enoyl-CoA hydratase / 3-hydroxybutyryl-CoA epimerase: SCAT_5103.
Step 23: (S)-Hydroxyhexanoyl-CoA <=> 3-Oxohexanoyl-CoA. (S)-Hydroxyhexanoyl-CoA + NAD+ <=> 3-Oxohexanoyl-CoA + NADH + H+ (R04748, EC 1.1.1.35). Catalysed by 3-hydroxyacyl-CoA dehydrogenase / enoyl-CoA hydratase / 3-hydroxybutyryl-CoA epimerase: SCAT_5103.
Step 24: 3-Oxohexanoyl-CoA <=> Butanoyl-CoA + Acetyl-CoA. Acetyl-CoA + Butanoyl-CoA <=> CoA + 3-Oxohexanoyl-CoA (R01177, EC 2.3.1.16, 2.3.1.9). Catalysed by acetyl-CoA C-acetyltransferase: SCAT_0751, thlA (SCAT_2098), fadI (SCAT_3467), mmgA (SCAT_4217), SCAT_5102, yhfS (SCAT_p1291), phaA, pcaF; acetyl-CoA acyltransferase: phaA, paaJ, pcaF.
Step 25: Butanoyl-CoA => Crotonoyl-CoA. Butanoyl-CoA + FAD <=> FADH2 + Crotonoyl-CoA (R01175, EC 1.3.3.6, 1.3.8.7). Catalysed by acyl-CoA oxidase: SCAT_p1214; acyl-CoA dehydrogenase: SCAT_0895.
Step 26: Crotonoyl-CoA <=> (S)-3-Hydroxybutanoyl-CoA. (S)-3-Hydroxybutanoyl-CoA <=> Crotonoyl-CoA + H2O (R03026, EC 4.2.1.17). Catalysed by enoyl-CoA hydratase: echA; 3-hydroxyacyl-CoA dehydrogenase / enoyl-CoA hydratase / 3-hydroxybutyryl-CoA epimerase: SCAT_5103.
Step 27: (S)-3-Hydroxybutanoyl-CoA <=> Acetoacetyl-CoA. (S)-3-Hydroxybutanoyl-CoA + NAD+ <=> Acetoacetyl-CoA + NADH + H+ (R01975, EC 1.1.1.35). Catalysed by 3-hydroxyacyl-CoA dehydrogenase / enoyl-CoA hydratase / 3-hydroxybutyryl-CoA epimerase: SCAT_5103.
Step 28: Acetoacetyl-CoA <=> Acetyl-CoA. 2 Acetyl-CoA <=> CoA + Acetoacetyl-CoA (R00238, EC 2.3.1.16, 2.3.1.9). Catalysed by acetyl-CoA C-acetyltransferase: SCAT_0751, thlA, fadI, mmgA, SCAT_5102, yhfS, phaA, pcaF; acetyl-CoA acyltransferase: phaA, paaJ, pcaF.

Further reactions
Hexadecanoic acid <=> Palmitoyl-CoA. ATP + Hexadecanoic acid + CoA <=> AMP + Palmitoyl-CoA + Diphosphate (R01280, EC 6.2.1.3). Catalysed by long-chain-fatty-acid---CoA ligase: SCAT_0757, fadD (SCAT_0898), SCAT_1259, SCAT_1601, SCAT_3468, SCAT_4909.
(S)-3-Hydroxybutanoyl-CoA <=> (R)-3-Hydroxybutanoyl-CoA (R03276, EC 5.1.2.3). Catalysed by 3-hydroxyacyl-CoA dehydrogenase / enoyl-CoA hydratase / 3-hydroxybutyryl-CoA epimerase: SCAT_5103.
Glutaryl-CoA => Crotonoyl-CoA. Glutaryl-CoA + FAD <=> FADH2 + Crotonoyl-CoA + CO2 (R02487, EC 1.3.8.6). Catalysed by glutaryl-CoA dehydrogenase: GCDH (SCAT_0940), ACX (SCAT_p0754).
Primary alcohol <=> Aldehyde. Primary alcohol + NAD+ <=> Aldehyde + NADH + H+ (R00623, EC 1.1.1.1). Catalysed by S-(hydroxymethyl)glutathione dehydrogenase / alcohol dehydrogenase: SCAT_0915, SCAT_1392; alcohol dehydrogenase, propanol-preferring: SCAT_5529.
Aldehyde <=> Fatty acid. Aldehyde + NAD+ + H2O <=> Fatty acid + NADH + H+ (R00631, EC 1.2.1.3). Catalysed by aldehyde dehydrogenase (NAD+): SCAT_0916, SCAT_1417, dhaS (SCAT_3804), yfmT (SCAT_5410), ALDH3A (SCAT_p0642).
Fatty acid => alpha-Hydroxy fatty acid. [Reduced NADPH---hemoprotein reductase] + Fatty acid + Oxygen <=> alpha-Hydroxy fatty acid + [Oxidized NADPH---hemoprotein reductase] + H2O (R04121, EC 1.14.14.1). Catalysed by cytochrome P450 / NADPH-cytochrome P450 reductase: CYP102A (SCAT_4838).
Oxidized rubredoxin => Reduced rubredoxin. 2 Reduced rubredoxin + NAD+ + H+ <=> 2 Oxidized rubredoxin + NADH (R02000, EC 1.18.1.3). Catalysed by 3-phenylpropionate/trans-cinnamate dioxygenase ferredoxin reductase component: fprE (SCAT_1228), SCAT_1535.

Modules complete in this genome
beta-Oxidation, acyl-CoA synthesis (M00086)
beta-Oxidation (M00087)
